Pathway: Degradation of flavonoids - Lacinutrix neustonica
KEGG pathway lnu00946
Organism: Lacinutrix neustonica (Prokaryotes > Bacteria > Bacteroidota > Lacinutrix)
Derived from the reference map by orthology, which does not show that the pathway is active here.
Class: Metabolism > Biosynthesis of other secondary metabolites

Flavonoids are polyphenolic compounds with the C6-C3-C6 skeleton structure. Natural flavonoids, including their O-glycoside and C-glycoside forms, are synthesized as plant secondary metabolites and thus ubiquitously found in foods of plant origin. Because of the potential health benefits of dietary flavonoids, there has been much interest in characterizing the involvement of gut microbiome and identifying key metabolites and their interactions. For example, equol metabolized from soy products is known to have estrogenic activity.

## Reactions
* Daidzin => Daidzein. Daidzin + H2O <=> Daidzein + beta-D-Glucose (R13051, EC 3.2.1.21). Catalysed by beta-glucosidase: bglX (N7U66_03590).
* Genistin => Genistein. Genistin + H2O <=> Genistein + beta-D-Glucose (R13052, EC 3.2.1.21). Catalysed by beta-glucosidase: bglX.
* Isoquercitrin => Quercetin. Isoquercitrin + H2O <=> Quercetin + beta-D-Glucose (R13065, EC 3.2.1.21). Catalysed by beta-glucosidase: bglX.
* Naringenin 7-O-beta-D-glucoside => Naringenin. Naringenin 7-O-beta-D-glucoside + H2O <=> Naringenin + beta-D-Glucose (R13081, EC 3.2.1.21). Catalysed by beta-glucosidase: bglX.
